MapMan bin: Phytohormone action > gibberellin > perception and signal transduction > receptor protein (GID1)
Species: Pisum sativum
Database: MapMan bin assignment (PLAZA 5.0)
Identifier: 11.6.2.1
Parent bin: Phytohormone action > gibberellin > perception and signal transduction

Genes assigned to this bin (3):
- Psat3g066480
- Psat6g148320
- Psat6g169320
